One subsystem of EMBL GEMs Rummeliibacillus stabekisii PP9, a genome-scale metabolic model of Rummeliibacillus stabekisii PP9: 18 reactions and 12 genes.
The model file names no subsystems; reactions are grouped by the subsystem or pathway that their identifiers have in BiGG, VMH, KEGG or MetaCyc, so a group may be only a fragment of its pathway.

1. Tetrahydrodipicolinate acetyltransferase, EC 2.3.1.-, 2.3.1.89
   Acetyl-CoA + H2O + 2,3,4,5-Tetrahydrodipicolinate => CoA + N Acetyl L 2 amino 6 oxopimelate  (cytosol)
   Genes: WP_066784973.1

2. Acetyl L L diaminopimelate aminotransferase
   L-Glutamate + N Acetyl L 2 amino 6 oxopimelate => 2-Oxoglutarate + N6 Acetyl LL 2 6 diaminopimelate  (cytosol)
   Genes: WP_066791770.1

3. N6 acetyl LL 2 6 diaminoheptanedioate amidohydrolase
   H2O + N6 Acetyl LL 2 6 diaminopimelate <=> LL-2,6-Diaminoheptanedioate + Acetate  (cytosol)
   Genes: WP_066784976.1

4. Ornithine transaminase, EC 2.6.1.13
   2-Oxoglutarate + L Ornithine => L-Glutamate + L-Glutamate 5-semialdehyde  (cytosol)
   Genes: WP_066789155.1

5. Histidinol phosphate transaminase, EC 2.6.1.9
   L-Glutamate + 3-(Imidazol-4-yl)-2-oxopropyl phosphate => 2-Oxoglutarate + H+ + L-Histidinol phosphate  (cytosol)
   Genes: WP_066786074.1

6. Ornithine transacetylase, EC 2.3.1.35
   N2-Acetyl-L-ornithine + L-Glutamate <=> N-Acetyl-L-glutamate + L Ornithine  (cytosol)

7. Ornithine carbamoyltransferase, EC 2.1.3.3
   Carbamoyl phosphate + L Ornithine <=> L-Citrulline + H+ + Phosphate  (cytosol)
   Genes: WP_066788749.1

8. Arginase, EC 3.5.3.1
   L-Arginine + H2O => Urea + L Ornithine  (cytosol)
   Genes: WP_066790722.1

9. Dihydroxy acid dehydratase  2 3 dihydroxy 3 methylpentanoate
   (R)-2,3-Dihydroxy-3-methylpentanoate => H2O + R 2 Oxo 3 methylpentanoate  (cytosol)

10. Isoleucine dehydrogenase, EC 1.4.1.20, 1.4.1.9
   H2O + L-Isoleucine + NAD+ <=> H+ + NADH + Ammonium + R 2 Oxo 3 methylpentanoate  (cytosol)
   Genes: WP_066786710.1

11. Imidazolonepropionase, EC 3.5.2, 3.5.2.7
   H2O + 4-Imidazolone-5-propanoate => N-Formimidoyl-L-glutamate  (cytosol)
   Genes: WP_066789330.1

12. Methylmalonate semialdehyde dehydrogenase  acylating
   CoA + NAD+ + S Methylmalonate semialdehyde => CO2 + NADH + Propanoyl-CoA  (cytosol)

13. Phosphoribosyl AMP cyclohydrolase, EC 3.5.4.19
   H+ + H2O + 1-(5-Phosphoribosyl)-AMP => 1-(5-Phosphoribosyl)-5-[(5-phosphoribosylamino)methylideneamino]imidazole-4-carboxamide  (cytosol)

14. Tryptophanase  L cysteine, EC 4.4.1.1, 4.4.1.28, 4.4.1.8
   L-Cysteine + H2O => H+ + Hydrogen sulfide + Ammonium + Pyruvate  (cytosol)
   Genes: WP_066784605.1

15. L methionine R oxide reductase  trdrd
   Reduced thioredoxin + L methionine R oxide => H2O + L-Methionine + Oxidized thioredoxin  (cytosol)
   Genes: WP_066788099.1

16. L methionine R oxide  H2O2
   Hydrogen peroxide + L-Methionine => H2O + L methionine R oxide  (cytosol)
   Genes: WP_066788099.1

17. L methionine S oxide reductase  H2O2
   Hydrogen peroxide + L-Methionine => H2O + L Methionine S oxide  (cytosol)
   Genes: WP_066788102.1

18. L methionine S oxide reductase  trdrd, EC 1.8.4.13, 1.8.4.14
   Reduced thioredoxin + L Methionine S oxide => H2O + L-Methionine + Oxidized thioredoxin  (cytosol)
   Genes: WP_066788102.1

Genes: WP_066784976.1, WP_066784973.1, WP_066791770.1, WP_066790722.1, WP_066786074.1, WP_066786710.1, WP_066789330.1, WP_066788099.1, WP_066788102.1, WP_066788749.1, WP_066789155.1, WP_066784605.1

Subsystem: Amino acids and related molecules